A KEGG organism pathway
Organism: Battus philenor (pipe-vine swallowtail) (Eukaryotes > Animals > Insects > Lepidoptera)
Projected from a reference pathway through KEGG orthologs, so not all of it need apply to this organism.

Reaction sequence 1
1. Pyruvate + Thiamin diphosphate => 2-(alpha-Hydroxyethyl)thiamine diphosphate. Pyruvate + Thiamin diphosphate <=> 2-(alpha-Hydroxyethyl)thiamine diphosphate + CO2 (R00014, EC 1.2.4.1). Catalysed by pyruvate dehydrogenase E1 component subunit alpha: 137923606, 137923853; pyruvate dehydrogenase E1 component subunit beta: Pdhb (137923990).
2. 2-(alpha-Hydroxyethyl)thiamine diphosphate + Enzyme N6-(lipoyl)lysine <=> [Dihydrolipoyllysine-residue acetyltransferase] S-acetyldihydrolipoyllysine + Thiamin diphosphate (R03270, EC 1.2.4.1). Catalysed by pyruvate dehydrogenase E1 component subunit alpha: 137923606, 137923853; pyruvate dehydrogenase E1 component subunit beta: Pdhb.
3. [Dihydrolipoyllysine-residue acetyltransferase] S-acetyldihydrolipoyllysine <=> Acetyl-CoA + Enzyme N6-(dihydrolipoyl)lysine. Acetyl-CoA + Enzyme N6-(dihydrolipoyl)lysine <=> CoA + [Dihydrolipoyllysine-residue acetyltransferase] S-acetyldihydrolipoyllysine (R02569, EC 2.3.1.12). Catalysed by pyruvate dehydrogenase E2 component (dihydrolipoyllysine-residue acetyltransferase): muc (137918627).
* Alternative to steps 1-3: Pyruvate => Acetyl-CoA. Pyruvate + CoA + NAD+ <=> Acetyl-CoA + CO2 + NADH + H+ (R00209, EC 1.2.1.104). Catalysed by pyruvate dehydrogenase E1 component subunit alpha: 137923606, 137923853; pyruvate dehydrogenase E1 component subunit beta: Pdhb; dihydrolipoyl dehydrogenase: DLDH (137931230); pyruvate dehydrogenase E2 component (dihydrolipoyllysine-residue acetyltransferase): muc.
4. Enzyme N6-(dihydrolipoyl)lysine <=> Enzyme N6-(lipoyl)lysine. Enzyme N6-(dihydrolipoyl)lysine + NAD+ <=> Enzyme N6-(lipoyl)lysine + NADH + H+ (R07618, EC 1.8.1.4). Catalysed by dihydrolipoyl dehydrogenase: DLDH.

Further reactions
* (S)-Malate <=> Pyruvate + CO2. (S)-Malate + NADP+ <=> Pyruvate + CO2 + NADPH + H+ (R00216, EC 1.1.1.40). Catalysed by malate dehydrogenase (oxaloacetate-decarboxylating)(NADP+): Men-b (137922473), Men (137922890), 137926828.
* Oxaloacetate <=> (S)-Malate. (S)-Malate + NAD+ <=> Oxaloacetate + NADH + H+ (R00342, EC 1.1.1.37). Catalysed by malate dehydrogenase: Mdh1 (137932695); malate dehydrogenase: 137918857, Mdh2 (137923948), 137933464.
* Phosphoenolpyruvate => Pyruvate. ATP + Pyruvate <=> ADP + Phosphoenolpyruvate (R00200, EC 2.7.1.40). Catalysed by pyruvate kinase: 137922436, 137931459, 137931814, 137931815, 137931816.
* Acetyl phosphate => Acetate. Acetyl phosphate + H2O <=> Acetate + Orthophosphate (R00317, EC 3.6.1.7). Catalysed by acylphosphatase: 137933015, 137933417.
* Acetate <=> Acetyl adenylate. ATP + Acetate <=> Diphosphate + Acetyl adenylate (R00316, EC 6.2.1.1). Catalysed by acetyl-CoA synthetase: AcCoAS (137932803).
* Acetyl adenylate <=> Acetyl-CoA. Acetyl adenylate + CoA <=> AMP + Acetyl-CoA (R00236, EC 6.2.1.1). Catalysed by acetyl-CoA synthetase: AcCoAS.
* Acetyl-CoA => Acetoacetyl-CoA. 2 Acetyl-CoA <=> CoA + Acetoacetyl-CoA (R00238, EC 2.3.1.9). Catalysed by acetyl-CoA C-acetyltransferase: Acat1 (137918454).
* Pyruvate => Oxaloacetate. ATP + Pyruvate + HCO3- <=> ADP + Orthophosphate + Oxaloacetate (R00344, EC 6.4.1.1). Catalysed by pyruvate carboxylase: PCB (137932568).
* Acetyl-CoA => Malonyl-CoA. ATP + Acetyl-CoA + HCO3- <=> ADP + Orthophosphate + Malonyl-CoA (R00742, EC 6.4.1.2). Catalysed by acetyl-CoA carboxylase / biotin carboxylase 1: ACC (137922903).
* Phosphoenolpyruvate => Pyruvate. Nucleoside triphosphate + Pyruvate <=> NDP + Phosphoenolpyruvate (R02320, EC 2.7.1.40). Catalysed by pyruvate kinase: 137922436, 137931459, 137931814, 137931815, 137931816.
* Oxaloacetate <=> Phosphoenolpyruvate. GTP + Oxaloacetate <=> GDP + Phosphoenolpyruvate + CO2 (R00431, EC 4.1.1.32). Catalysed by phosphoenolpyruvate carboxykinase (GTP): 137925440.
* Oxaloacetate <=> Phosphoenolpyruvate. ITP + Oxaloacetate <=> IDP + Phosphoenolpyruvate + CO2 (R00726, EC 4.1.1.32). Catalysed by phosphoenolpyruvate carboxykinase (GTP): 137925440.
* (S)-Malate <=> Fumarate. (S)-Malate <=> Fumarate + H2O (R01082, EC 4.2.1.2). Catalysed by fumarate hydratase, class II: 137931807.
* (S)-Lactate <=> Pyruvate. (S)-Lactate + NAD+ <=> Pyruvate + NADH + H+ (R00703, EC 1.1.1.27). Catalysed by L-lactate dehydrogenase: Ldh (137921274).
* Ethanol <=> Acetaldehyde. Ethanol + NADP+ <=> Acetaldehyde + NADPH + H+ (R00746, EC 1.1.1.2). Catalysed by alcohol dehydrogenase (NADP+): 137919801, 137920079.
* Acetaldehyde <=> Acetate. Acetaldehyde + NAD+ + H2O <=> Acetate + NADH + H+ (R00710, EC 1.2.1.3). Catalysed by aldehyde dehydrogenase (NAD+): Aldh-III (137921272), Aldh (137923438), 137931888, 137932625, 137933039; aldehyde dehydrogenase family 7 member A1: Aldh7A1 (137930269).
* Ethanol <=> Acetaldehyde. Ethanol + NAD+ <=> Acetaldehyde + NADH + H+ (R00754, EC 1.1.1.1). Catalysed by S-(hydroxymethyl)glutathione dehydrogenase / alcohol dehydrogenase: Fdh (137919195).
* (R)-S-Lactoylglutathione => (R)-Lactate. (R)-S-Lactoylglutathione + H2O <=> Glutathione + (R)-Lactate (R01736, EC 3.1.2.6). Catalysed by hydroxyacylglutathione hydrolase: tzn (137932210).
* (R)-Lactaldehyde <=> Methylglyoxal. (R)-Lactaldehyde + NAD+ <=> Methylglyoxal + NADH + H+ (R02527, EC 1.1.1.79). Catalysed by glyoxylate/hydroxypyruvate reductase: 137918637, 137918764, 137918897.
* (R)-S-Lactoylglutathione <=> Methylglyoxal. (R)-S-Lactoylglutathione <=> Glutathione + Methylglyoxal (R02530, EC 4.4.1.5). Catalysed by lactoylglutathione lyase: Glo1 (137925047).

The pathway described above: Pyruvate metabolism - Battus philenor (pipe-vine swallowtail)
KEGG pathway bphi00620
Class: Metabolism > Carbohydrate metabolism

Modules complete in this genome
* Pyruvate oxidation, pyruvate => acetyl-CoA (M00307)
